MapMan bin: Protein homeostasis > proteolysis > metallopeptidase activities > M48 families > zinc metalloprotease (STE24)
Species: Digitaria exilis
Database: MapMan bin assignment (PLAZA 5.0)
Identifier: 19.4.5.5.2
Parent bin: Protein homeostasis > proteolysis > metallopeptidase activities > M48 families

Genes assigned to this bin (4):
- Dexi1B01G0022280
- Dexi1A01G0023290
- Dexi1B01G0018040
- Dexi1A01G0019380
